GMP biosynthesis in Saccharopolyspora spinosa

Class: Purine metabolism. Proteins placed by automatic annotation (unreviewed entries).

Sub-pathway: GMP from XMP (L-Gln route)
Step 1 of 1: GMP synthase (glutamine-hydrolyzing) (EC 6.3.5.2). Genes: guaA (A8926_0292, A0A2N3XQA2)
  XMP + L-glutamine + ATP + H2O = GMP + L-glutamate + AMP + diphosphate + 2 H(+) [RHEA:11680]
